TRNA-queuosine biosynthesis in Qipengyuania marisflavi

Class: tRNA modification. Proteins placed by automatic annotation (unreviewed entries).

Member: preQ1 synthase (EC 1.7.1.13). Genes: queF (FEV51_05395, A0A5S3P6N0)
  7-aminomethyl-7-carbaguanine + 2 NADP(+) = 7-cyano-7-carbaguanine + 2 NADPH + 3 H(+) [RHEA:13409]
Member: tRNA-guanosine(34) preQ1 transglycosylase (EC 2.4.2.29). Genes: tgt (FEV51_01010, A0A5S3PAI3)
  7-aminomethyl-7-carbaguanine + guanosine(34) in tRNA = 7-aminomethyl-7-carbaguanosine(34) in tRNA + guanine [RHEA:24104]
Member: S-adenosylmethionine:tRNA ribosyltransferase-isomerase (EC 2.4.99.17). Genes: queA (FEV51_00990, A0A5S3P8P6)
  7-aminomethyl-7-carbaguanosine(34) in tRNA + S-adenosyl-L-methionine = epoxyqueuosine(34) in tRNA + adenine + L-methionine + 2 H(+) [RHEA:32155]
Member: epoxyqueuosine reductase (EC 1.17.99.6). Genes: queG (FEV51_08485, A0A5S3P5V4)
  epoxyqueuosine(34) in tRNA + AH2 = queuosine(34) in tRNA + A + H2O [RHEA:32159]
